Organism: Brassica napus
Source: MapMan bin assignment (PLAZA 5.0)

Genes assigned to this bin (4):
A06p03060, A05p20090, C06p05700, C05p33580

MapMan bin: Nucleotide metabolism > pyrimidines > catabolism > pseudouridine catabolic pathway > pseudouridine monophosphate glycosylase (PUMY)
Identifier: 6.2.4.7.2
Parent bin: Nucleotide metabolism > pyrimidines > catabolism > pseudouridine catabolic pathway
